A KEGG organism pathway
Organism: Prevotella bivia (Prokaryotes > Bacteria > Bacteroidota > Prevotella)
Derived from the reference map by orthology, which does not show that the pathway is active here.

Reaction sequence 1
1. L-Serine => O-Acetyl-L-serine. L-Serine + Acetyl-CoA <=> O-Acetyl-L-serine + CoA (R00586, EC 2.3.1.30). Catalysed by serine O-acetyltransferase: QP022_06640.
2. O-Acetyl-L-serine + Hydrogen sulfide => L-Cysteine. O-Acetyl-L-serine + Hydrogen sulfide <=> L-Cysteine + Acetate (R00897, EC 2.5.1.47). Catalysed by cysteine synthase: cysK (QP022_09250).

Further reactions
* 3'-Phosphoadenylyl sulfate => Adenylyl sulfate. 3'-Phosphoadenylyl sulfate + H2O <=> Adenylyl sulfate + Orthophosphate (R00508, EC 3.1.3.7). Catalysed by bifunctional oligoribonuclease and PAP phosphatase NrnA: QP022_00510.
* L-Homoserine => O-Succinyl-L-homoserine. Succinyl-CoA + L-Homoserine <=> CoA + O-Succinyl-L-homoserine (R01777, EC 2.3.1.46). Catalysed by homoserine O-succinyltransferase/O-acetyltransferase: metA (QP022_00770).

The pathway described above: Sulfur metabolism - Prevotella bivia
KEGG pathway pbiv00920
Class: Metabolism > Energy metabolism

Sulfur is an essential element for life and the metabolism of organic sulfur compounds plays an important role in the global sulfur cycle. Sulfur occurs in various oxidation states ranging from +6 in sulfate to -2 in sulfide (H2S). Sulfate reduction can occur in both an energy consuming assimilatory pathway and an energy producing dissimilatory pathway. The assimilatory pathway, which is found in a wide range of organisms, produces reduced sulfur compounds for the biosynthesis of S-containing amino acids and does not lead to direct excretion of sulfide. In the dissimilatory pathway, which is restricted to obligatory anaerobic bacterial and archaeal lineages, sulfate (or sulfur) is the terminal electron acceptor of the respiratory chain producing large quantities of inorganic sulfide. Both pathways start from the activation of sulfate by reaction with ATP to form adenylyl sulfate (APS). In the assimilatory pathway APS is converted to 3'-phosphoadenylyl sulfate (PAPS) and then reduced to sulfite, and sulfite is further reduced to sulfide by the assimilatory sulfite reductase. In the dissimilatory pathway APS is directly reduced to sulfite, and sulfite is further reduced to sulfide by the dissimilatory sulfite reductase. The capacity for oxidation of sulfur is quite widespread among bacteria and archaea, comprising phototrophs and chemolithoautotrophs. The SOX (sulfur-oxidation) system is a well-known sulfur oxidation pathway and is found in both photosynthetic and non-photosynthetic sulfur-oxidizing bacteria. Green sulfur bacteria and purple sulfur bacteria carry out anoxygenic photosynthesis with reduced sulfur compounds such as sulfide and elemental sulfur, as well as thiosulfate (in some species with the SOX system), as the electron donor for photoautotrophic growth. In some chemolithoautotrophic sulfur oxidizers (such as Thiobacillus denitrificans), it has been suggested that dissimilatory sulfur reduction enzymes operate in the reverse direction, forming a sulfur oxidation pathway from sulfite to APS and then to sulfate.

Modules complete in this genome
* Cysteine biosynthesis, serine => cysteine (M00021)
